Pathway: Glycine, serine and threonine metabolism - Chitinibacter fontanus
KEGG pathway cfon00260
Organism: Chitinibacter fontanus (Prokaryotes > Bacteria > Betaproteobacteria > Chitinibacter)
Genes are placed on KEGG's reference pathway by orthology. The organism may not use every step.
Only part of this genome's gene assignments is listed here.
Class: Metabolism > Amino acid metabolism

Threonine biosynthesis, aspartate => homoserine => threonine (module M00018, complete in this genome)
(1) L-Aspartate => 4-Phospho-L-aspartate. ATP + L-Aspartate <=> ADP + 4-Phospho-L-aspartate (R00480, EC 2.7.2.4). Catalysed by aspartate kinase: HZU75_04795.
(2) 4-Phospho-L-aspartate => L-Aspartate 4-semialdehyde. L-Aspartate 4-semialdehyde + Orthophosphate + NADP+ <=> 4-Phospho-L-aspartate + NADPH + H+ (R02291, EC 1.2.1.11). Catalysed by aspartate-semialdehyde dehydrogenase: asd (HZU75_02305), HZU75_15490.
(3) L-Aspartate 4-semialdehyde <=> L-Homoserine. L-Homoserine + NAD+ <=> L-Aspartate 4-semialdehyde + NADH + H+ (R01773, EC 1.1.1.3). Catalysed by homoserine dehydrogenase: HZU75_13035. Alternatively: L-Homoserine + NADP+ <=> L-Aspartate 4-semialdehyde + NADPH + H+ (R01775, EC 1.1.1.3). Catalysed by homoserine dehydrogenase: HZU75_13035.
(4) L-Homoserine => O-Phospho-L-homoserine. ATP + L-Homoserine <=> ADP + O-Phospho-L-homoserine (R01771, EC 2.7.1.39). Catalysed by homoserine kinase type II: HZU75_07565.
(5) O-Phospho-L-homoserine => L-Threonine. O-Phospho-L-homoserine + H2O <=> L-Threonine + Orthophosphate (R01466, EC 4.2.3.1). Catalysed by threonine synthase: HZU75_13030.

Glycine cleavage system (module M00621, complete in this genome)
(1) Glycine + Lipoylprotein <=> [Protein]-S8-aminomethyldihydrolipoyllysine + CO2 (R03425, EC 1.4.4.2). Catalysed by glycine cleavage system P protein (glycine dehydrogenase): gcvP (HZU75_01610).
(2) [Protein]-S8-aminomethyldihydrolipoyllysine + Tetrahydrofolate <=> Dihydrolipoylprotein + 5,10-Methylenetetrahydrofolate + Ammonia (R04125, EC 2.1.2.10). Catalysed by glycine cleavage system T protein (aminomethyltransferase): gcvT (HZU75_01620).
(3) Dihydrolipoylprotein => Lipoylprotein. Dihydrolipoylprotein + NAD+ <=> Lipoylprotein + NADH + H+ (R03815, EC 1.8.1.4). Catalysed by dihydrolipoyl dehydrogenase: lpdA (HZU75_01385), lpdA (HZU75_03680).
(4) From the substrate of step 2: Glycine + Tetrahydrofolate => Ammonia + 5,10-Methylenetetrahydrofolate. Glycine + Tetrahydrofolate + NAD+ <=> 5,10-Methylenetetrahydrofolate + Ammonia + CO2 + NADH + H+ (R01221, EC 1.4.1.27). Catalysed by glycine cleavage system P protein (glycine dehydrogenase): gcvP; dihydrolipoyl dehydrogenase: lpdA; glycine cleavage system T protein (aminomethyltransferase): gcvT; glycine cleavage system H protein: gcvH (HZU75_01615).

Serine biosynthesis, glycerate-3P => serine (module M00020, partly present)
(1) 3-Phospho-D-glycerate <=> 3-Phosphonooxypyruvate. Reaction R01513.
(2) 3-Phosphonooxypyruvate <=> O-Phospho-L-serine. O-Phospho-L-serine + 2-Oxoglutarate <=> 3-Phosphonooxypyruvate + L-Glutamate (R04173, EC 2.6.1.52). Catalysed by phosphoserine aminotransferase: serC (HZU75_14895).
(3) O-Phospho-L-serine => L-Serine. O-Phospho-L-serine + H2O <=> L-Serine + Orthophosphate (R00582, EC 3.1.3.3). Catalysed by phosphoserine phosphatase: serB (HZU75_16975).

Further reactions
Glycine <=> L-Serine. 5,10-Methylenetetrahydrofolate + Glycine + H2O <=> Tetrahydrofolate + L-Serine (R00945, EC 2.1.2.1). Catalysed by glycine hydroxymethyltransferase: HZU75_16735.
L-Serine => Pyruvate. L-Serine <=> Pyruvate + Ammonia (R00220, EC 4.3.1.17, 4.3.1.19). Catalysed by L-serine dehydratase: HZU75_00290; threonine dehydratase: ilvA (HZU75_05245).
L-Threonine <=> Glycine. L-Threonine <=> Glycine + Acetaldehyde (R00751, EC 4.1.2.48). Catalysed by threonine aldolase: ltaE (HZU75_15800).
Glycine <=> Glyoxylate. Glycine + 2-Oxoglutarate <=> Glyoxylate + L-Glutamate (R00372, EC 2.6.1.44). Catalysed by alanine-glyoxylate transaminase / serine-glyoxylate transaminase / serine-pyruvate transaminase: HZU75_08785.
Glycine <=> L-Allothreonine. L-Allothreonine <=> Glycine + Acetaldehyde (R06171, EC 4.1.2.48). Catalysed by threonine aldolase: ltaE.
L-Threonine => 2-Oxobutanoate. L-Threonine <=> 2-Oxobutanoate + Ammonia (R00996, EC 4.3.1.19). Catalysed by threonine dehydratase: ilvA.
L-Serine <=> Hydroxypyruvate. L-Serine + Pyruvate <=> Hydroxypyruvate + L-Alanine (R00585, EC 2.6.1.51). Catalysed by alanine-glyoxylate transaminase / serine-glyoxylate transaminase / serine-pyruvate transaminase: HZU75_08785.
L-Serine <=> Glycine. L-Serine + Glyoxylate <=> Hydroxypyruvate + Glycine (R00588, EC 2.6.1.45). Catalysed by alanine-glyoxylate transaminase / serine-glyoxylate transaminase / serine-pyruvate transaminase: HZU75_08785.
L-Serine <=> D-Serine (R00589, EC 5.1.1.10). Catalysed by amino-acid racemase: HZU75_13270.
L-Serine => L-Tryptophan. L-Serine + Indoleglycerol phosphate <=> L-Tryptophan + D-Glyceraldehyde 3-phosphate + H2O (R02722, EC 4.2.1.20). Catalysed by tryptophan synthase beta chain: trpB (HZU75_16040).
D-Glycerate <=> Hydroxypyruvate. D-Glycerate + NAD+ <=> Hydroxypyruvate + NADH + H+ (R01388, EC 1.1.1.29). Catalysed by glycerate dehydrogenase: HZU75_00730.
D-Glycerate => 2-Phospho-D-glycerate. D-Glycerate + ATP <=> 2-Phospho-D-glycerate + ADP (R08572, EC 2.7.1.165). Catalysed by glycerate 2-kinase: HZU75_07175.
2-Phospho-D-glycerate <=> 3-Phospho-D-glycerate (R01518, EC 5.4.2.12). Catalysed by 2,3-bisphosphoglycerate-independent phosphoglycerate mutase: HZU75_12155.

Modules complete in this genome
Threonine biosynthesis, aspartate => homoserine => threonine (M00018)
Glycine cleavage system (M00621)
